L-phenylalanine degradation in Pitta sordida

Class: Amino-acid degradation. Proteins placed by automatic annotation (unreviewed entries).

Sub-pathway: acetoacetate and fumarate from L-phenylalanine
Step 2 of 6: tyrosine transaminase (EC 2.6.1.5); aromatic-amino-acid transaminase (EC 2.6.1.57). Genes: Tat (PITSOR_R03537, A0A851FC16)
  L-tyrosine + 2-oxoglutarate = 3-(4-hydroxyphenyl)pyruvate + L-glutamate [RHEA:15093]
Step 4 of 6: homogentisate 1,2-dioxygenase (EC 1.13.11.5). Genes: Hgd (PITSOR_R12549, A0A851FH88)
  homogentisate + O2 = 4-maleylacetoacetate + H(+) [RHEA:15449]
Step 5 of 6: maleylacetoacetate isomerase (EC 5.2.1.2); glutathione transferase (EC 2.5.1.18). Genes: Gstz1 (PITSOR_R14328, A0A851F844)
  4-maleylacetoacetate = 4-fumarylacetoacetate [RHEA:14817]
  RX + glutathione = an S-substituted glutathione + a halide anion + H(+) [RHEA:16437]
Step 6 of 6: fumarylacetoacetase (EC 3.7.1.2). Genes: Fah (PITSOR_R10888, A0A851FMS9)
  4-fumarylacetoacetate + H2O = acetoacetate + fumarate + H(+) [RHEA:10244]
